Pathway: Lipoic acid metabolism - Rhizobium indicum
KEGG pathway rii00785
Organism: Rhizobium indicum (Prokaryotes > Bacteria > Alphaproteobacteria > Rhizobium)
Genes are placed on KEGG's reference pathway by orthology. The organism may not use every step.
Class: Metabolism > Metabolism of cofactors and vitamins

Pyruvate oxidation, pyruvate => acetyl-CoA (module M00307, complete in this genome):
Step 1: Pyruvate + Thiamin diphosphate => 2-(alpha-Hydroxyethyl)thiamine diphosphate. Pyruvate + Thiamin diphosphate <=> 2-(alpha-Hydroxyethyl)thiamine diphosphate + CO2 (R00014, EC 1.2.4.1). Catalysed by pyruvate dehydrogenase E1 component subunit alpha: pdhA (FFM53_002305); pyruvate dehydrogenase E1 component subunit beta: FFM53_002300.
Step 2: 2-(alpha-Hydroxyethyl)thiamine diphosphate + Enzyme N6-(lipoyl)lysine <=> [Dihydrolipoyllysine-residue acetyltransferase] S-acetyldihydrolipoyllysine + Thiamin diphosphate (R03270, EC 1.2.4.1). Catalysed by pyruvate dehydrogenase E1 component subunit alpha: pdhA; pyruvate dehydrogenase E1 component subunit beta: FFM53_002300.
Step 3: [Dihydrolipoyllysine-residue acetyltransferase] S-acetyldihydrolipoyllysine => Acetyl-CoA + Enzyme N6-(dihydrolipoyl)lysine. Acetyl-CoA + Enzyme N6-(dihydrolipoyl)lysine <=> CoA + [Dihydrolipoyllysine-residue acetyltransferase] S-acetyldihydrolipoyllysine (R02569, EC 2.3.1.12). Catalysed by pyruvate dehydrogenase E2 component (dihydrolipoyllysine-residue acetyltransferase): FFM53_002295.
* Alternative to steps 1-3: Pyruvate => Acetyl-CoA. Pyruvate + CoA + NAD+ <=> Acetyl-CoA + CO2 + NADH + H+ (R00209, EC 1.2.1.104). Catalysed by pyruvate dehydrogenase E1 component subunit alpha: pdhA; pyruvate dehydrogenase E1 component subunit beta: FFM53_002300; dihydrolipoyl dehydrogenase: lpdA (FFM53_002280), FFM53_014870, lpdA (FFM53_035465); pyruvate dehydrogenase E2 component (dihydrolipoyllysine-residue acetyltransferase): FFM53_002295.
Step 4: Enzyme N6-(dihydrolipoyl)lysine <=> Enzyme N6-(lipoyl)lysine. Enzyme N6-(dihydrolipoyl)lysine + NAD+ <=> Enzyme N6-(lipoyl)lysine + NADH + H+ (R07618, EC 1.8.1.4). Catalysed by dihydrolipoyl dehydrogenase: lpdA, FFM53_014870.

Lipoic acid biosynthesis, plants and bacteria, octanoyl-ACP => dihydrolipoyl-E2/H (module M00881, complete in this genome):
Step 1: Octanoyl-[acp] => [Lipoyl-carrier protein E2]-N6-octanoyl-L-lysine. Octanoyl-[acp] + Lipoyl-carrier protein E2 <=> [Lipoyl-carrier protein E2]-N6-octanoyl-L-lysine + Acyl-carrier protein (R12427, EC 2.3.1.181). Catalysed by lipoyl(octanoyl) transferase: lipB (FFM53_000815).
Step 2: [Lipoyl-carrier protein E2]-N6-octanoyl-L-lysine => Enzyme N6-(dihydrolipoyl)lysine. [Lipoyl-carrier protein E2]-N6-octanoyl-L-lysine + [Fe-S] cluster scaffold protein carrying a [4Fe-4S]2+ cluster + 2 S-Adenosyl-L-methionine + 2 Reduced [2Fe-2S] ferredoxin + 8 H+ <=> Enzyme N6-(dihydrolipoyl)lysine + [Fe-S] cluster scaffold protein + 2 Hydrogen sulfide + 4 Fe2+ + 2 L-Methionine + 2 5'-Deoxyadenosine + 2 Oxidized [2Fe-2S] ferredoxin (R12423, EC 2.8.1.8). Catalysed by lipoyl synthase: lipA (FFM53_002265).
Step 3: From the substrate of step 1: Octanoyl-[acp] => [Glycine cleavage system H]-N6-octanoyl-L-lysine. Octanoyl-[acp] + Glycine cleavage system H <=> [Glycine cleavage system H]-N6-octanoyl-L-lysine + Acyl-carrier protein (R12428, EC 2.3.1.181). Catalysed by lipoyl(octanoyl) transferase: lipB.
Step 4: [Glycine cleavage system H]-N6-octanoyl-L-lysine => Dihydrolipoylprotein. [Glycine cleavage system H]-N6-octanoyl-L-lysine + [Fe-S] cluster scaffold protein carrying a [4Fe-4S]2+ cluster + 2 S-Adenosyl-L-methionine + 2 Reduced [2Fe-2S] ferredoxin + 8 H+ <=> Dihydrolipoylprotein + [Fe-S] cluster scaffold protein + 2 Hydrogen sulfide + 4 Fe2+ + 2 L-Methionine + 2 5'-Deoxyadenosine + 2 Oxidized [2Fe-2S] ferredoxin (R12424, EC 2.8.1.8). Catalysed by lipoyl synthase: lipA.

Glycine cleavage system (module M00621, complete in this genome):
Step 1: Glycine + Lipoylprotein <=> [Protein]-S8-aminomethyldihydrolipoyllysine + CO2 (R03425, EC 1.4.4.2). Catalysed by glycine cleavage system P protein (glycine dehydrogenase): gcvP (FFM53_000710).
Step 2: [Protein]-S8-aminomethyldihydrolipoyllysine + Tetrahydrofolate <=> Dihydrolipoylprotein + 5,10-Methylenetetrahydrofolate + Ammonia (R04125, EC 2.1.2.10). Catalysed by glycine cleavage system T protein (aminomethyltransferase): gcvT (FFM53_000720).
Step 3: Dihydrolipoylprotein <=> Lipoylprotein. Dihydrolipoylprotein + NAD+ <=> Lipoylprotein + NADH + H+ (R03815, EC 1.8.1.4). Catalysed by dihydrolipoyl dehydrogenase: lpdA, FFM53_014870.
Step 4: From the substrate of step 2: Glycine + Tetrahydrofolate => Ammonia + 5,10-Methylenetetrahydrofolate. Glycine + Tetrahydrofolate + NAD+ <=> 5,10-Methylenetetrahydrofolate + Ammonia + CO2 + NADH + H+ (R01221, EC 1.4.1.27). Catalysed by glycine cleavage system P protein (glycine dehydrogenase): gcvP; dihydrolipoyl dehydrogenase: lpdA, FFM53_014870; glycine cleavage system T protein (aminomethyltransferase): gcvT; glycine cleavage system H protein: gcvH (FFM53_000715).

Further reactions:
* Links Enzyme N6-(dihydrolipoyl)lysine + 2-Methylpropanoyl-CoA and [Dihydrolipoyllysine-residue (2-methylpropanoyl)transferase] S-(2-methylpropanoyl)dihydrolipoyllysine. 2-Methylpropanoyl-CoA + Enzyme N6-(dihydrolipoyl)lysine <=> CoA + [Dihydrolipoyllysine-residue (2-methylpropanoyl)transferase] S-(2-methylpropanoyl)dihydrolipoyllysine (R02662, EC 2.3.1.168). Catalysed by 2-oxoisovalerate dehydrogenase E2 component (dihydrolipoyl transacylase): FFM53_035460.
* Links Enzyme N6-(dihydrolipoyl)lysine + (S)-2-Methylbutanoyl-CoA and [Dihydrolipoyllysine-residue (2-methylpropanoyl)transferase] S-(2-methylbutanoyl)dihydrolipoyllysine. (S)-2-Methylbutanoyl-CoA + Enzyme N6-(dihydrolipoyl)lysine <=> CoA + [Dihydrolipoyllysine-residue (2-methylpropanoyl)transferase] S-(2-methylbutanoyl)dihydrolipoyllysine (R03174, EC 2.3.1.168). Catalysed by 2-oxoisovalerate dehydrogenase E2 component (dihydrolipoyl transacylase): FFM53_035460.
* Links Enzyme N6-(dihydrolipoyl)lysine + 3-Methylbutanoyl-CoA and [Dihydrolipoyllysine-residue (2-methylpropanoyl)transferase] S-(3-methylbutanoyl)dihydrolipoyllysine. 3-Methylbutanoyl-CoA + Enzyme N6-(dihydrolipoyl)lysine <=> CoA + [Dihydrolipoyllysine-residue (2-methylpropanoyl)transferase] S-(3-methylbutanoyl)dihydrolipoyllysine (R04097, EC 2.3.1.168). Catalysed by 2-oxoisovalerate dehydrogenase E2 component (dihydrolipoyl transacylase): FFM53_035460.
* 2-Oxoglutarate + Thiamin diphosphate => 3-Carboxy-1-hydroxypropyl-ThPP. 2-Oxoglutarate + Thiamin diphosphate <=> 3-Carboxy-1-hydroxypropyl-ThPP + CO2 (R00621, EC 1.2.4.2). Catalysed by 2-oxoglutarate dehydrogenase E1 component: FFM53_014835.
* 3-Carboxy-1-hydroxypropyl-ThPP + Enzyme N6-(lipoyl)lysine <=> [Dihydrolipoyllysine-residue succinyltransferase] S-succinyldihydrolipoyllysine + Thiamin diphosphate (R03316, EC 1.2.4.2). Catalysed by 2-oxoglutarate dehydrogenase E1 component: FFM53_014835.
* Links Thiamin diphosphate + 3-Methyl-2-oxobutanoic acid and 2-Methyl-1-hydroxypropyl-ThPP. 3-Methyl-2-oxobutanoic acid + Thiamin diphosphate <=> 2-Methyl-1-hydroxypropyl-ThPP + CO2 (R07599, EC 1.2.4.4). Catalysed by 2-oxoisovalerate dehydrogenase E1 component subunit alpha: FFM53_035450; 2-oxoisovalerate dehydrogenase E1 component subunit beta: FFM53_035455; 2-oxoisovalerate dehydrogenase E1 component: FFM53_032185.
* Links 2-Methyl-1-hydroxypropyl-ThPP + Enzyme N6-(lipoyl)lysine and Thiamin diphosphate + [Dihydrolipoyllysine-residue (2-methylpropanoyl)transferase] S-(2-methylpropanoyl)dihydrolipoyllysine. 2-Methyl-1-hydroxypropyl-ThPP + Enzyme N6-(lipoyl)lysine <=> [Dihydrolipoyllysine-residue (2-methylpropanoyl)transferase] S-(2-methylpropanoyl)dihydrolipoyllysine + Thiamin diphosphate (R07600, EC 1.2.4.4). Catalysed by 2-oxoisovalerate dehydrogenase E1 component subunit alpha: FFM53_035450; 2-oxoisovalerate dehydrogenase E1 component subunit beta: FFM53_035455; 2-oxoisovalerate dehydrogenase E1 component: FFM53_032185.
* Links Thiamin diphosphate + 4-Methyl-2-oxopentanoate and 3-Methyl-1-hydroxybutyl-ThPP. 4-Methyl-2-oxopentanoate + Thiamin diphosphate <=> 3-Methyl-1-hydroxybutyl-ThPP + CO2 (R07601, EC 1.2.4.4). Catalysed by 2-oxoisovalerate dehydrogenase E1 component subunit alpha: FFM53_035450; 2-oxoisovalerate dehydrogenase E1 component subunit beta: FFM53_035455; 2-oxoisovalerate dehydrogenase E1 component: FFM53_032185.
* Links 3-Methyl-1-hydroxybutyl-ThPP + Enzyme N6-(lipoyl)lysine and Thiamin diphosphate + [Dihydrolipoyllysine-residue (2-methylpropanoyl)transferase] S-(3-methylbutanoyl)dihydrolipoyllysine. 3-Methyl-1-hydroxybutyl-ThPP + Enzyme N6-(lipoyl)lysine <=> [Dihydrolipoyllysine-residue (2-methylpropanoyl)transferase] S-(3-methylbutanoyl)dihydrolipoyllysine + Thiamin diphosphate (R07602, EC 1.2.4.4). Catalysed by 2-oxoisovalerate dehydrogenase E1 component subunit alpha: FFM53_035450; 2-oxoisovalerate dehydrogenase E1 component subunit beta: FFM53_035455; 2-oxoisovalerate dehydrogenase E1 component: FFM53_032185.
* Links Thiamin diphosphate + (S)-3-Methyl-2-oxopentanoic acid and 2-Methyl-1-hydroxybutyl-ThPP. (S)-3-Methyl-2-oxopentanoic acid + Thiamin diphosphate <=> 2-Methyl-1-hydroxybutyl-ThPP + CO2 (R07603, EC 1.2.4.4). Catalysed by 2-oxoisovalerate dehydrogenase E1 component subunit alpha: FFM53_035450; 2-oxoisovalerate dehydrogenase E1 component subunit beta: FFM53_035455; 2-oxoisovalerate dehydrogenase E1 component: FFM53_032185.
* Links 2-Methyl-1-hydroxybutyl-ThPP + Enzyme N6-(lipoyl)lysine and Thiamin diphosphate + [Dihydrolipoyllysine-residue (2-methylpropanoyl)transferase] S-(2-methylbutanoyl)dihydrolipoyllysine. 2-Methyl-1-hydroxybutyl-ThPP + Enzyme N6-(lipoyl)lysine <=> [Dihydrolipoyllysine-residue (2-methylpropanoyl)transferase] S-(2-methylbutanoyl)dihydrolipoyllysine + Thiamin diphosphate (R07604, EC 1.2.4.4). Catalysed by 2-oxoisovalerate dehydrogenase E1 component subunit alpha: FFM53_035450; 2-oxoisovalerate dehydrogenase E1 component subunit beta: FFM53_035455; 2-oxoisovalerate dehydrogenase E1 component: FFM53_032185.
* [Dihydrolipoyllysine-residue succinyltransferase] S-glutaryldihydrolipoyllysine => Enzyme N6-(dihydrolipoyl)lysine + Glutaryl-CoA. Glutaryl-CoA + Enzyme N6-(dihydrolipoyl)lysine <=> CoA + [Dihydrolipoyllysine-residue succinyltransferase] S-glutaryldihydrolipoyllysine (R02571, EC 2.3.1.61). Catalysed by 2-oxoglutarate dehydrogenase E2 component (dihydrolipoamide succinyltransferase): odhB (FFM53_014845).
* [Dihydrolipoyllysine-residue succinyltransferase] S-succinyldihydrolipoyllysine => Succinyl-CoA + Enzyme N6-(dihydrolipoyl)lysine. Succinyl-CoA + Enzyme N6-(dihydrolipoyl)lysine <=> CoA + [Dihydrolipoyllysine-residue succinyltransferase] S-succinyldihydrolipoyllysine (R02570, EC 2.3.1.61). Catalysed by 2-oxoglutarate dehydrogenase E2 component (dihydrolipoamide succinyltransferase): odhB.

Modules complete in this genome:
* Glycine cleavage system (M00621)
* Pyruvate oxidation, pyruvate => acetyl-CoA (M00307)
* Lipoic acid biosynthesis, plants and bacteria, octanoyl-ACP => dihydrolipoyl-E2/H (M00881)
